Methylglyoxal Metabolism in Mariniphaga anaerophila DSM 26910
Subsystem of EMBL GEMs Mariniphaga anaerophila DSM 26910, a genome-scale metabolic model of Mariniphaga anaerophila DSM 26910. It holds 3 reactions and 4 genes.
The model file names no subsystems; reactions are grouped by the subsystem or pathway that their identifiers have in BiGG, VMH, KEGG or MetaCyc, so a group may be only a fragment of its pathway.

reaction | equation | compartment | EC | gene rule | PMID
Hydroxyacylglutathione hydrolase | H2O + (R)-S-Lactoylglutathione => Reduced glutathione + H+ + D-Lactate | cytosol | 3.1.2.6 | WP_073002734.1 | -
Methylglyoxal synthase | Dihydroxyacetone phosphate => Methylglyoxal + Phosphate | cytosol | 4.2.3.3 | WP_073001921.1 (can also be spontaneous) | -
Aldose reductase (methylglyoxal) | H+ + Methylglyoxal + Nicotinamide adenine dinucleotide phosphate - reduced => Acetol + Nicotinamide adenine dinucleotide phosphate | cytosol | 1.1.1.- | WP_072999324.1 or WP_073002544.1 | -